Organism: Arabidopsis lyrata
Source: PlantRegMap
Method: promoter scan with the factor's binding motif, no further support

Genes with the motif in their promoter (466):
919553, 472924, 343873, 492228, 889986, 347077, 897380, 485352, 471555, 347581, 331329, 494279, 913642, 347386, 473964, 908624, 331481, 949141, 311256, 472800, 934787, 927949, 495170, 927514, 941550,
486973, 941020, 321853, 492100, 952505, 944646, 952590, 912893, 489418, 326748, 915111, 939883, 916200, 481225, 319027, 476572, 922385, 888219, 937789, 941326, 937559, 346283, 489527, 933638, 908520,
949919, 952573, 952326, 478155, 472129, 946407, 919585, 916354, 356188, 939090, 482330, 905784, 930445, 351911, 938240, 345419, 487523, 485082, 482767, 470465, 347926, 470280, 490514, 475376, 891177,
916259, 494997, 473408, 903709, 327803, 492780, 922126, 927078, 491877, 488790, 482349, 924454, 928781, 916865, 490225, 901715, 928899, 948499, 921642, 491242, 914136, 926322, 333726, 938669, 893976,
940325, 494337, 887541, 340457, 351992, 339633, 486205, 316775, 479993, 353562, 944768, 947471, 950946, 925145, 940290, 900835, 475432, 353756, 327837, 936941, 483713, 928005, 484830, 315031, 952194,
930147, 920166, 952076, 911688, 344670, 485080, 485364, 490678, 316331, 913086, 492583, 897399, 950324, 485337, 472346, 480333, 905059, 477264, 493799, 906672, 476840, 315436, 887453, 912905, 315086,
894461, 938543, 475833, 486997, 489863, 943990, 346838, 916008, 901208, 926698, 928955, 921873, 948205, 950687, 896254, 947978, 356864, 942310, 952483, 328285, 930150, 474774, 950054, 473098, 891036,
353102, 915880, 928632, 484067, 923735, 948943, 924919, 952370, 905626, 488840, 922864, 930148, 947150, 914352, 488784, 931419, 924595, 474434, 916545, 471105, 927253, 476596, 477952, 474995, 945508,
921363, 479996, 948811, 474772, 324693, 916746, 356189, 929377, 936986, 354029, 338388, 944802, 937029, 486722, 921606, 949753, 899521, 931715, 488588, 470308, 944785, 481226, 923528, 949958, 952195,
912506, 487536, 897123, 919410, 497391, 891028, 312077, 493491, 478415, 929488, 496263, 472021, 476523, 339532, 350903, 934194, 927583, 916250, 493877, 920027, 470764, 475982, 933021, 907155, 321280,
353720, 471773, 931277, 890115, 470891, 491335, 935382, 925912, 935977, 932794, 949223, 896244, 490697, 471492, 314878, 942208, 902523, 944483, 909919, 940920, 470102, 472144, 472495, 947076, 946710,
472327, 941329, 924918, 481339, 949957, 483804, 351426, 311431, 480213, 947151, 934215, 919170, 491740, 936255, 896231, 947464, 478315, 941199, 494414, 488668, 946694, 939882, 493890, 944677, 323329,
490944, 488017, 485153, 495644, 944690, 946858, 895873, 919226, 483588, 486206, 486469, 922479, 897833, 358798, 951491, 494829, 474957, 911898, 352535, 898671, 477692, 947222, 317800, 311263, 911684,
484402, 484472, 927821, 891370, 907778, 943852, 941320, 335563, 479083, 948810, 493566, 942311, 480498, 472719, 914878, 949801, 916534, 943833, 488018, 472326, 940600, 487029, 929319, 347512, 491138,
950672, 904095, 936302, 470351, 926577, 489969, 891114, 937995, 475696, 947553, 935321, 472216, 483606, 484032, 899886, 951661, 479295, 472983, 939516, 485347, 931409, 942711, 921128, 328389, 486587,
335308, 470889, 929772, 478391, 916065, 949697, 896600, 480832, 488185, 909064, 479804, 477194, 944676, 491541, 491934, 479523, 940289, 478034, 934323, 485316, 485699, 942690, 941766, 496889, 938385,
930934, 470228, 926838, 483374, 496214, 494196, 343209, 357028, 925046, 488495, 895293, 924354, 359121, 477983, 495431, 324236, 924153, 919768, 480202, 495609, 922711, 946986, 333785, 920121, 479890,
483068, 925320, 476006, 471447, 920485, 487058, 488133, 343046, 923207, 933315, 905301, 922451, 346639, 941522, 477367, 914986, 908152, 319240, 485079, 918672, 891384, 353527, 495231, 313341, 473051,
939863, 922501, 926523, 936256, 935057, 915626, 485826, 919938, 909433, 936491, 899926, 475208, 943423, 893401, 905600, 490508

Regulon: 484189 targets
